L-isoleucine biosynthesis in Effusibacillus lacus

Class: Amino-acid biosynthesis. Proteins placed by automatic annotation (unreviewed entries).

Sub-pathway: 2-oxobutanoate from L-threonine
Step 1 of 1: threonine ammonia-lyase (EC 4.3.1.19). Genes: EFBL_2728 (A0A292YMB5)
  L-threonine = 2-oxobutanoate + NH4(+) [RHEA:22108]

Sub-pathway: 2-oxobutanoate from pyruvate
Step 1 of 3: (R)-citramalate synthase (EC 2.3.3.21). Genes: EFBL_1530 (A0A292YN31)
  pyruvate + acetyl-CoA + H2O = (3R)-citramalate + CoA + H(+) [RHEA:19045]

Sub-pathway: L-isoleucine from 2-oxobutanoate
Step 1 of 4: acetolactate synthase (EC 2.2.1.6). Genes: EFBL_3161 (A0A292YEF0), EFBL_3160 (A0A292YRE8)
  2 pyruvate + H(+) = (2S)-2-acetolactate + CO2 [RHEA:25249]
Step 2 of 4: ketol-acid reductoisomerase (NADP(+)) (EC 1.1.1.86); ketol-acid reductoisomerase [NAD(P)(+)] (EC 1.1.1.383). Genes: ilvC (EFBL_3159, A0A292YSN5)
  (2R)-2,3-dihydroxy-3-methylbutanoate + NADP(+) = (2S)-2-acetolactate + NADPH + H(+) [RHEA:22068]
  (2R,3R)-2,3-dihydroxy-3-methylpentanoate + NADP(+) = (S)-2-ethyl-2-hydroxy-3-oxobutanoate + NADPH + H(+) [RHEA:13493]
Step 3 of 4: dihydroxy-acid dehydratase (EC 4.2.1.9). Genes: ilvD (EFBL_3167, A0A292YNI4)
  (2R,3R)-2,3-dihydroxy-3-methylpentanoate = (S)-3-methyl-2-oxopentanoate + H2O [RHEA:27694]
  (2R)-2,3-dihydroxy-3-methylbutanoate = 3-methyl-2-oxobutanoate + H2O [RHEA:24809]
Step 4 of 4: branched-chain-amino-acid transaminase (EC 2.6.1.42). Genes: ilvE (EFBL_3162, A0A292YRU1)
  L-leucine + 2-oxoglutarate = 4-methyl-2-oxopentanoate + L-glutamate [RHEA:18321]
  L-isoleucine + 2-oxoglutarate = (S)-3-methyl-2-oxopentanoate + L-glutamate [RHEA:24801]
  L-valine + 2-oxoglutarate = 3-methyl-2-oxobutanoate + L-glutamate [RHEA:24813]
